Organism: Paenibacillus curdlanolyticus YK9. Proteins placed by automatic annotation (unreviewed entries).

Sub-pathway: FMN from riboflavin (ATP route)
Step 1 of 1: riboflavin kinase (EC 2.7.1.26); FAD synthase (EC 2.7.7.2). Genes: PaecuDRAFT_0618 (E0I493)
  riboflavin + ATP = FMN + ADP + H(+) [RHEA:14357]
  FMN + ATP + H(+) = FAD + diphosphate [RHEA:17237]

Pathway: FMN biosynthesis (cofactor biosynthesis) in Paenibacillus curdlanolyticus YK9.
